Ubiquinone biosynthesis in Luteibacter anthropi

Class: Cofactor biosynthesis. Proteins placed by automatic annotation (unreviewed entries).

Member: 4-hydroxybenzoate polyprenyltransferase (EC 2.5.1.39). Genes: ubiA (HBF25_16610, A0A7X5UCS4)
  all-trans-octaprenyl diphosphate + 4-hydroxybenzoate = 4-hydroxy-3-(all-trans-octaprenyl)benzoate + diphosphate [RHEA:27782]
Member: 2-methoxy-6-polyprenyl-1,4-benzoquinol methylase (EC 2.1.1.201); demethylmenaquinone methyltransferase (EC 2.1.1.163). Genes: ubiE (HBF25_02545, A0A7X5U7E4)
  a 2-methoxy-6-(all-trans-polyprenyl)benzene-1,4-diol + S-adenosyl-L-methionine = a 5-methoxy-2-methyl-3-(all-trans-polyprenyl)benzene-1,4-diol + S-adenosyl-L-homocysteine + H(+) [RHEA:28286]
  a 2-demethylmenaquinol + S-adenosyl-L-methionine = a menaquinol + S-adenosyl-L-homocysteine + H(+) [RHEA:42640]
Member: 3-demethylubiquinol 3-O-methyltransferase (EC 2.1.1.64); 2-polyprenyl-6-hydroxyphenol methylase (EC 2.1.1.222). Genes: ubiG (HBF25_14150, A0A7X5UC41)
  a 3-demethylubiquinol + S-adenosyl-L-methionine = a ubiquinol + S-adenosyl-L-homocysteine + H(+) [RHEA:44380]
  a 3-(all-trans-polyprenyl)benzene-1,2-diol + S-adenosyl-L-methionine = a 2-methoxy-6-(all-trans-polyprenyl)phenol + S-adenosyl-L-homocysteine + H(+) [RHEA:31411]
Member: 3-demethoxyubiquinol 3-hydroxylase (EC 1.14.99.60). Genes: coq7 (HBF25_17110, A0A7X5ZJY5)
  a 5-methoxy-2-methyl-3-(all-trans-polyprenyl)benzene-1,4-diol + AH2 + O2 = a 3-demethylubiquinol + A + H2O [RHEA:50908]
Other members. Genes: HBF25_08110 (A0A7X5U9G1), ubiH (HBF25_08105, A0A7X5U9I9), ubiK (HBF25_02365, A0A7X5ZGY0), ubiJ (HBF25_02435, A0A7X5ZH14), ubiB (HBF25_02430, A0A7X5ZH56)
